A KEGG organism pathway
Organism: Akanthomyces muscarius (Eukaryotes > Fungi > Ascomycetes > Sordariomycetes)
The steps and any description are KEGG's general ones. This genome's genes are matched to them by orthology.

## Genes
  LMH87_000245: hypothetical protein [K02998]
  LMH87_005978: hypothetical protein [K02981]
  LMH87_009729: hypothetical protein [K02985]
  LMH87_004518: hypothetical protein [K02984]
  LMH87_002380: hypothetical protein [K02987]
  LMH87_000476: hypothetical protein [K02989]
  LMH87_011269: hypothetical protein [K02991]
  LMH87_008926: uncharacterized protein [K02993]
  LMH87_011272: hypothetical protein [K02995]
  LMH87_001844: hypothetical protein [K02997]
  LMH87_011579: hypothetical protein [K02947]
  LMH87_006676: hypothetical protein [K02949]
  LMH87_004215: hypothetical protein [K02951]
  LMH87_003728: hypothetical protein [K02953]
  LMH87_003483: hypothetical protein [K02955]
  LMH87_003930: hypothetical protein [K02958]
  LMH87_004214: hypothetical protein [K02957]
  LMH87_010792: hypothetical protein [K02960]
  LMH87_009938: hypothetical protein [K02962]
  LMH87_008250: uncharacterized protein [K02964]
  LMH87_008764: uncharacterized protein [K02966]
  LMH87_005426: hypothetical protein [K02969]
  LMH87_006446: hypothetical protein [K02971]
  LMH87_009815: hypothetical protein [K02973]
  LMH87_000093: hypothetical protein [K02974]
  LMH87_000477: hypothetical protein [K02975]
  LMH87_000752: hypothetical protein [K02976]
  LMH87_011215: hypothetical protein [K02978]
  LMH87_000751: hypothetical protein [K02977]
  LMH87_002108: hypothetical protein [K02979]
  LMH87_000981: hypothetical protein [K14753]
  LMH87_006941: hypothetical protein [K02986]
  LMH87_011252: hypothetical protein [K02988]
  LMH87_010720: hypothetical protein [K02990]
  LMH87_009075: uncharacterized protein [K02992]
  LMH87_005378: hypothetical protein [K02994]
  LMH87_004604: hypothetical protein [K02996]
  LMH87_008185: uncharacterized protein [K02946]
  LMH87_001025: hypothetical protein [K02948]
  LMH87_012254: hypothetical protein [K02950]
  LMH87_004559: hypothetical protein [K02952]
  LMH87_011035: hypothetical protein [K02954]
  LMH87_010403: hypothetical protein [K02959]
  LMH87_005797: hypothetical protein [K02961]
  LMH87_000491: hypothetical protein [K02963]
  LMH87_003211: hypothetical protein [K02965]
  LMH87_003239: hypothetical protein [K17402]
  LMH87_004098: hypothetical protein [K17408]
  LMH87_009020: uncharacterized protein [K17411]
  LMH87_004765: hypothetical protein [K17413]
  LMH87_000383: hypothetical protein [K27290]
  LMH87_010071: hypothetical protein [K17415]
  LMH87_007138: hypothetical protein [K17417]
  LMH87_009630: hypothetical protein [K02925]
  LMH87_004648: hypothetical protein [K02930]
  LMH87_000936: hypothetical protein [K02932]
  LMH87_005506: hypothetical protein [K02934]
  LMH87_003482: hypothetical protein [K02937]
  LMH87_011400: hypothetical protein [K02936]
  LMH87_008866: uncharacterized protein [K02938]
  LMH87_007200: hypothetical protein [K02940]
  LMH87_009148: uncharacterized protein [K02866]
  LMH87_008851: uncharacterized protein [K02865]
  LMH87_005055: hypothetical protein [K02868]
  LMH87_004515: hypothetical protein [K02870]
  LMH87_011124: hypothetical protein [K02873]
  LMH87_009313: hypothetical protein [K02872]
  LMH87_002203: hypothetical protein [K02875]
  LMH87_010349: hypothetical protein [K02877]
  LMH87_004472: hypothetical protein [K02880]
  LMH87_000985: hypothetical protein [K02883]
  LMH87_005420: hypothetical protein [K02882]
  LMH87_000977: hypothetical protein [K02885]
  LMH87_001843: hypothetical protein [K02889]
  LMH87_007798: uncharacterized protein [K02891]
  LMH87_006438: hypothetical protein [K02894]
  LMH87_008208: uncharacterized protein [K02893]
  LMH87_002370: hypothetical protein [K02896]
  LMH87_010101: hypothetical protein [K02896]
  LMH87_008646: uncharacterized protein [K02898]
  LMH87_000511: hypothetical protein [K02901]
  LMH87_005721: hypothetical protein [K02900]
  LMH87_008219: uncharacterized protein [K02903]
  LMH87_009147: uncharacterized protein [K02908]
  LMH87_005968: hypothetical protein [K02910]
  LMH87_010791: hypothetical protein [K02912]
  LMH87_010829: hypothetical protein [K02915]
  LMH87_005512: hypothetical protein [K02918]
  LMH87_012122: hypothetical protein [K02917]
  LMH87_012146: hypothetical protein [K02920]
  LMH87_002515: hypothetical protein [K02922]
  LMH87_003911: hypothetical protein [K02921]
  LMH87_002940: hypothetical protein [K02923]
  LMH87_011757: hypothetical protein [K02929]
  LMH87_004947: hypothetical protein [K02941]
  LMH87_000133: hypothetical protein [K02942]
  LMH87_012198: hypothetical protein [K02943]
  LMH87_002996: hypothetical protein [K02863]
  LMH87_012108: hypothetical protein [K02886]
  LMH87_009579: hypothetical protein [K02906]
  LMH87_010865: hypothetical protein [K02926]
  LMH87_004288: hypothetical protein [K02931]
  LMH87_009174: uncharacterized protein [K02933]
  LMH87_000996: hypothetical protein [K02864]
  LMH87_009369: hypothetical protein [K02867]
  LMH87_004197: hypothetical protein [K02935]
  LMH87_010806: hypothetical protein [K02871]
  LMH87_003121: hypothetical protein [K02876]
  LMH87_010454: hypothetical protein [K02879]
  LMH87_004154: hypothetical protein [K02884]
  LMH87_007233: hypothetical protein [K02888]
  LMH87_010524: hypothetical protein [K02892]
  LMH87_003511: hypothetical protein [K02895]
  LMH87_000439: hypothetical protein [K02907]
  LMH87_000454: hypothetical protein [K02911]
  LMH87_003020: hypothetical protein [K02914]
  LMH87_006125: hypothetical protein [K02919]
  LMH87_001120: hypothetical protein [K17421]
  LMH87_010914: hypothetical protein [K17422]
  LMH87_003629: hypothetical protein [K17424]
  LMH87_003914: hypothetical protein [K17427]
  LMH87_006251: hypothetical protein [K17428]
  LMH87_005460: hypothetical protein [K17430]
  LMH87_005156: hypothetical protein [K17434]
  LMH87_005955: hypothetical protein [K17435]
  LMH87_005626: hypothetical protein [K15033; EC 3.1.1.29]
  LMH87_008692: uncharacterized protein [K17437]
  LMH87_004957: hypothetical protein [K17438]
  LMH87_010864: hypothetical protein [K17439]
  LMH87_011582: hypothetical protein [K17440]

The pathway described above: Ribosome - Akanthomyces muscarius
KEGG pathway amus03010
Class: Genetic Information Processing > Translation
